Organism: Pseudidiomarina planktonica. Proteins placed by automatic annotation (unreviewed entries).

Sub-pathway: L-histidine from 5-phospho-alpha-D-ribose 1-diphosphate
Step 1 of 9: ATP phosphoribosyltransferase (EC 2.4.2.17). Genes: hisG (SAMN06297229_1700, A0A1Y6F2M8)
  1-(5-phospho-beta-D-ribosyl)-ATP + diphosphate = 5-phospho-alpha-D-ribose 1-diphosphate + ATP [RHEA:18473]
Step 3 of 9: phosphoribosyl-AMP cyclohydrolase (EC 3.5.4.19); phosphoribosyl-ATP diphosphatase (EC 3.6.1.31). Genes: hisI (SAMN06297229_1707, A0A1Y6F1Q6)
  1-(5-phospho-beta-D-ribosyl)-5'-AMP + H2O = 1-(5-phospho-beta-D-ribosyl)-5-[(5-phospho-beta-D-ribosylamino)methylideneamino]imidazole-4-carboxamide [RHEA:20049]
  1-(5-phospho-beta-D-ribosyl)-ATP + H2O = 1-(5-phospho-beta-D-ribosyl)-5'-AMP + diphosphate + H(+) [RHEA:22828]
Step 4 of 9: 1-(5-phosphoribosyl)-5-[(5-phosphoribosylamino)methylideneamino]imidazole-4-carboxamide isomerase (EC 5.3.1.16). Genes: hisA (SAMN06297229_1705, A0A1Y6F5D1)
  1-(5-phospho-beta-D-ribosyl)-5-[(5-phospho-beta-D-ribosylamino)methylideneamino]imidazole-4-carboxamide = 5-[(5-phospho-1-deoxy-D-ribulos-1-ylimino)methylamino]-1-(5-phospho-beta-D-ribosyl)imidazole-4-carboxamide [RHEA:15469]
Step 5 of 9: imidazole glycerol-phosphate synthase (EC 4.3.2.10). Genes: hisF (SAMN06297229_1706, A0A1Y6F1M2)
  5-[(5-phospho-1-deoxy-D-ribulos-1-ylimino)methylamino]-1-(5-phospho-beta-D-ribosyl)imidazole-4-carboxamide + L-glutamine = D-erythro-1-(imidazol-4-yl)glycerol 3-phosphate + 5-amino-1-(5-phospho-beta-D-ribosyl)imidazole-4-carboxamide + L-glutamate + H(+) [RHEA:24793]
Step 5 of 9: imidazole glycerol-phosphate synthase (EC 4.3.2.10); glutaminase (EC 3.5.1.2). Genes: hisH (SAMN06297229_1704, A0A1Y6F1H8)
  5-[(5-phospho-1-deoxy-D-ribulos-1-ylimino)methylamino]-1-(5-phospho-beta-D-ribosyl)imidazole-4-carboxamide + L-glutamine = D-erythro-1-(imidazol-4-yl)glycerol 3-phosphate + 5-amino-1-(5-phospho-beta-D-ribosyl)imidazole-4-carboxamide + L-glutamate + H(+) [RHEA:24793]
  L-glutamine + H2O = L-glutamate + NH4(+) [RHEA:15889]
Step 6 of 9: imidazoleglycerol-phosphate dehydratase (EC 4.2.1.19); histidinol-phosphatase (EC 3.1.3.15). Genes: hisB (SAMN06297229_1703, A0A1Y6F1P4)
  D-erythro-1-(imidazol-4-yl)glycerol 3-phosphate = 3-(imidazol-4-yl)-2-oxopropyl phosphate + H2O [RHEA:11040]
  L-histidinol phosphate + H2O = L-histidinol + phosphate [RHEA:14465]
Step 7 of 9: histidinol-phosphate transaminase (EC 2.6.1.9). Genes: hisC (SAMN06297229_1247, A0A1Y6ERP6), hisC (SAMN06297229_1702, A0A1Y6F7R2)
  L-histidinol phosphate + 2-oxoglutarate = 3-(imidazol-4-yl)-2-oxopropyl phosphate + L-glutamate [RHEA:23744]
Step 9 of 9: histidinol dehydrogenase (EC 1.1.1.23). Genes: hisD (SAMN06297229_1701, A0A1Y6F2C8)
  L-histidinol + 2 NAD(+) + H2O = L-histidine + 2 NADH + 3 H(+) [RHEA:20641]

Pathway: L-histidine biosynthesis (amino-acid biosynthesis) in Pseudidiomarina planktonica.
